Selenocompound metabolism - Hyphococcus formosus
KEGG pathway hfo00450
Organism: Hyphococcus formosus (Prokaryotes > Bacteria > Alphaproteobacteria > Hyphococcus)
Genes are placed on KEGG's reference pathway by orthology. The organism may not use every step.
Only part of this genome's gene assignments is listed here.
Class: Metabolism > Metabolism of other amino acids

Reactions
  Hydrogen selenide => Selenophosphoric acid. ATP + Hydrogen selenide + H2O <=> AMP + Selenophosphoric acid + Orthophosphate (R03595, EC 2.7.9.3). Catalysed by selenide, water dikinase: selD (ABFZ83_05830).
  Selenate => Adenylyl selenate. ATP + Selenate <=> Diphosphate + Adenylyl selenate (R04929, EC 2.7.7.4). Catalysed by bifunctional enzyme CysN/CysC: cysN (ABFZ83_02815); sulfate adenylyltransferase subunit 2: cysD (ABFZ83_02820).
  L-Selenocysteine => L-Selenocystathionine. O-Phosphorylhomoserine + L-Selenocysteine <=> L-Selenocystathionine + Orthophosphate (R04944, EC 2.5.1.48). Catalysed by cystathionine gamma-synthase: metB (ABFZ83_02975).
  L-Selenocystathionine => Selenohomocysteine. L-Selenocystathionine + H2O <=> Selenohomocysteine + Ammonia + Pyruvate (R04941, EC 4.4.1.13). Catalysed by cysteine-S-conjugate beta-lyase: metC (ABFZ83_04035).
  Selenohomocysteine => L-Selenomethionine. Selenohomocysteine + 5-Methyltetrahydropteroyltri-L-glutamate <=> L-Selenomethionine + Tetrahydropteroyltri-L-glutamate (R09365, EC 2.1.1.13). Catalysed by 5-methyltetrahydrofolate--homocysteine methyltransferase: metH (ABFZ83_14405).
  L-Selenomethionine => Selenomethionyl-tRNA(Met). ATP + L-Selenomethionine + tRNA(Met) <=> AMP + Diphosphate + Selenomethionyl-tRNA(Met) (R04773, EC 6.1.1.10). Catalysed by methionyl-tRNA synthetase: metG (ABFZ83_03360).
  L-Selenocysteine => L-Selenocystathionine. O-Succinyl-L-homoserine + L-Selenocysteine <=> L-Selenocystathionine + Succinate (R04946, EC 2.5.1.48). Catalysed by cystathionine gamma-synthase: metB.
